RNA polymerase - Actinomadura citrea
KEGG pathway acir03020
Organism: Actinomadura citrea (Prokaryotes > Bacteria > Actinomycetota > Actinomadura)
Genes are placed on KEGG's reference pathway by orthology. The organism may not use every step.
Class: Genetic Information Processing > Transcription

[Genes]
OG979_22875: DNA-directed RNA polymerase subunit alpha [K03040; EC 2.7.7.6]
rpoB (OG979_22580): DNA-directed RNA polymerase subunit beta [K03043; EC 2.7.7.6]
rpoB (OG979_39150): DNA-directed RNA polymerase subunit beta [K03043; EC 2.7.7.6]
OG979_22585: DNA-directed RNA polymerase subunit beta' [K03046; EC 2.7.7.6]
rpoZ (OG979_04295): DNA-directed RNA polymerase subunit omega [K03060; EC 2.7.7.6]
